AGORA2 Eubacterium limosum DSM 20543: Terpenoid backbone biosynthesis
Organism: Eubacterium limosum DSM 20543
12 reactions and 6 genes.

1. 1-deoxy-D-xylulose 5-phosphate synthase, EC 4.1.3.37
   Glyceraldehyde 3-phosphate + proton + Pyruvate => Carbon dioxide + 1-deoxy-D-xylulose 5-phosphate  (cytosol)

2. 1-deoxy-D-xylulose reductoisomerase, reversible, EC 1.1.1.267
   1-deoxy-D-xylulose 5-phosphate + proton + Nicotinamide adenine dinucleotide phosphate - reduced <=> 2-C-methyl-D-erythritol 4-phosphate + Nicotinamide adenine dinucleotide phosphate  (cytosol)
   Genes: B2M23_RS15405

3. 2-C-methyl-D-erythritol 4-phosphate cytidylyltransferase, EC 2.7.7.60
   2-C-methyl-D-erythritol 4-phosphate + CTP + proton => 4-(cytidine 5-diphospho)-2-C-methyl-D-erythritol + Diphosphate  (cytosol)
   Genes: ispD [B2M23_RS13135]

4. 4-(cytidine 5-diphospho)-2-C-methyl-D-erythritol kinase, EC 2.7.1.148
   4-(cytidine 5-diphospho)-2-C-methyl-D-erythritol + ATP => 2-phospho-4-(cytidine 5-diphospho)-2-C-methyl-D-erythritol + ADP + proton  (cytosol)
   Genes: ispE [B2M23_RS06240]

5. 2-C-methyl-D-erythritol 2,4-cyclodiphosphate synthase, EC 4.6.1.12
   2-phospho-4-(cytidine 5-diphospho)-2-C-methyl-D-erythritol => 2-C-methyl-D-erythritol 2,4-cyclodiphosphate + CMP  (cytosol)
   Genes: ispF [B2M23_RS05985]

6. 2C-methyl-D-erythritol 2,4 cyclodiphosphate dehydratase, EC 1.17.7.1
   2-C-methyl-D-erythritol 2,4-cyclodiphosphate + Nicotinamide adenine dinucleotide - reduced => 1-hydroxy-2-methyl-2-(E)-butenyl 4-diphosphate + Water + Nicotinamide adenine dinucleotide  (cytosol)
   Genes: ispG [B2M23_RS15045]

7. 1-hydroxy-2-methyl-2-(E)-butenyl 4-diphosphate reductase (dmpp), EC 1.17.1.2
   1-hydroxy-2-methyl-2-(E)-butenyl 4-diphosphate + proton + Nicotinamide adenine dinucleotide - reduced => Dimethylallyl diphosphate + Water + Nicotinamide adenine dinucleotide  (cytosol)

8. geranylgeranyltransferase, EC 2.5.1.32
   2 2-trans,6-trans,10-trans-geranylgeranyl diphosphate(3-) <=> Prephytoene diphosphate + Diphosphate  (cytosol)
   Genes: B2M23_RS13150

9. geranylgeranyltransferase, EC 2.5.1.32
   Prephytoene diphosphate <=> Phytoene + Diphosphate  (cytosol)
   Genes: B2M23_RS13150

10. geranylgeranyltransferase, EC 2.5.1.32
   Prephytoene diphosphate <=> 15-cis-Phytoene + Diphosphate  (cytosol)
   Genes: B2M23_RS13150

11. prenyl transferase, EC 2.5.1.30
   Farnesyl diphosphate + 4 Isopentenyl diphosphate => all-trans-Heptaprenyl diphosphate + 4 Diphosphate  (cytosol)

12. all-trans-Heptaprenyltransferase, EC 2.5.1.90
   all-trans-Heptaprenyl diphosphate + Isopentenyl diphosphate => all-trans-Octaprenyl diphosphate + Diphosphate  (cytosol)

Genes: ispE, B2M23_RS15405, B2M23_RS13150, ispG, ispF, ispD